Menaquinone biosynthesis in Falsochrobactrum ovis

Class: Quinol/quinone metabolism. Proteins placed by automatic annotation (unreviewed entries).

Sub-pathway: menaquinol from 1,4-dihydroxy-2-naphthoate
Step 2 of 2: demethylmenaquinone methyltransferase (EC 2.1.1.163); 2-methoxy-6-polyprenyl-1,4-benzoquinol methylase (EC 2.1.1.201). Genes: ubiE (C7374_10712, A0A364JUT6)
  a 2-demethylmenaquinol + S-adenosyl-L-methionine = a menaquinol + S-adenosyl-L-homocysteine + H(+) [RHEA:42640]
  a 2-methoxy-6-(all-trans-polyprenyl)benzene-1,4-diol + S-adenosyl-L-methionine = a 5-methoxy-2-methyl-3-(all-trans-polyprenyl)benzene-1,4-diol + S-adenosyl-L-homocysteine + H(+) [RHEA:28286]
